Organism: Gemmobacter caeni. Proteins placed by automatic annotation (unreviewed entries).

Member: glycine hydroxymethyltransferase (EC 2.1.2.1); D-alanine 2-hydroxymethyltransferase (EC 2.1.2.7). Genes: glyA (C8N34_12511, A0A2T6AG28), glyA (C8N34_106165, A0A2T6B1T7)
  (6R)-5,10-methylene-5,6,7,8-tetrahydrofolate + glycine + H2O = (6S)-5,6,7,8-tetrahydrofolate + L-serine [RHEA:15481]
  (6R)-5,10-methylene-5,6,7,8-tetrahydrofolate + D-alanine + H2O = 2-methylserine + (6S)-5,6,7,8-tetrahydrofolate [RHEA:10064]
Member: methylenetetrahydrofolate reductase (NADH) (EC 1.5.1.54); methylenetetrahydrofolate reductase [NAD(P)H] (EC 1.5.1.20). Genes: C8N34_101545 (A0A2T6BC51)
  (6S)-5-methyl-5,6,7,8-tetrahydrofolate + NAD(+) = (6R)-5,10-methylene-5,6,7,8-tetrahydrofolate + NADH + H(+) [RHEA:19821]
Member: formate--tetrahydrofolate ligase (EC 6.3.4.3). Genes: fhs (C8N34_1259, A0A2T6AG22), fhs (C8N34_111131, A0A2T6AVZ2)
  (6S)-5,6,7,8-tetrahydrofolate + formate + ATP = (6R)-10-formyltetrahydrofolate + ADP + phosphate [RHEA:20221]
Member: methenyltetrahydrofolate cyclohydrolase (EC 3.5.4.9); methylenetetrahydrofolate dehydrogenase (NADP(+)) (EC 1.5.1.5). Genes: folD (C8N34_12510, A0A2T6AG64), folD (C8N34_111134, A0A2T6AVX8), folD (C8N34_111133, A0A2T6AVZ4)
  (6R)-5,10-methenyltetrahydrofolate + H2O = (6R)-10-formyltetrahydrofolate + H(+) [RHEA:23700]
  (6R)-5,10-methylene-5,6,7,8-tetrahydrofolate + NADP(+) = (6R)-5,10-methenyltetrahydrofolate + NADPH [RHEA:22812]

Pathway: tetrahydrofolate interconversion (one-carbon metabolism) in Gemmobacter caeni.
